Organism: Zestomonas carbonaria. Proteins placed by automatic annotation (unreviewed entries).

Sub-pathway: phosphatidylglycerol from CDP-diacylglycerol
Step 2 of 2: phosphatidylglycerophosphatase (EC 3.1.3.27). Genes: pgpA (PSEWESI4_02519, A0A7U7I9C1)
  a 1,2-diacyl-sn-glycero-3-phospho-(1'-sn-glycero-3'-phosphate) + H2O = a 1,2-diacyl-sn-glycero-3-phospho-(1'-sn-glycerol) + phosphate [RHEA:33751]

Pathway: phosphatidylglycerol biosynthesis (phospholipid metabolism) in Zestomonas carbonaria.
